Vesicle trafficking > Golgi-ER retrograde trafficking > vesicle tethering > COG tethering complex > component COG8
Digitaria exilis, MapMan bin assignment (PLAZA 5.0)

Identifier: 22.2.3.1.8
Parent bin: Vesicle trafficking > Golgi-ER retrograde trafficking > vesicle tethering > COG tethering complex

Genes assigned to this bin (2):
- Dexi3A01G0031660
- Dexi3B01G0033040
